Valine, leucine and isoleucine biosynthesis - Ferrimonas balearica
KEGG pathway fbl00290
Organism: Ferrimonas balearica (Prokaryotes > Bacteria > other Gammaproteobacteria > Ferrimonas)
Projected from a reference pathway through KEGG orthologs, so not all of it need apply to this organism.
Class: Metabolism > Amino acid metabolism

[Valine/isoleucine biosynthesis, pyruvate => valine / 2-oxobutanoate => isoleucine (module M00019, complete in this genome)]
(1) Pyruvate => (S)-2-Acetolactate. (S)-2-Acetolactate + CO2 <=> 2 Pyruvate (R00226, EC 2.2.1.6). Catalysed by acetolactate synthase I/II/III large subunit: Fbal_3650; acetolactate synthase II small subunit: Fbal_3649.
(2) (S)-2-Acetolactate <=> 3-Hydroxy-3-methyl-2-oxobutanoic acid (R05071, EC 1.1.1.86). Catalysed by ketol-acid reductoisomerase: Fbal_3651.
(3) 3-Hydroxy-3-methyl-2-oxobutanoic acid <=> (R)-2,3-Dihydroxy-3-methylbutanoate. (R)-2,3-Dihydroxy-3-methylbutanoate + NADP+ <=> 3-Hydroxy-3-methyl-2-oxobutanoic acid + NADPH + H+ (R04440, EC 1.1.1.86). Catalysed by ketol-acid reductoisomerase: Fbal_3651.
  Alternative to steps 2-3: (S)-2-Acetolactate => (R)-2,3-Dihydroxy-3-methylbutanoate. (R)-2,3-Dihydroxy-3-methylbutanoate + NADP+ <=> (S)-2-Acetolactate + NADPH + H+ (R04439, EC 1.1.1.86). Catalysed by ketol-acid reductoisomerase: Fbal_3651.
(4) (R)-2,3-Dihydroxy-3-methylbutanoate => 3-Methyl-2-oxobutanoic acid. (R)-2,3-Dihydroxy-3-methylbutanoate <=> 3-Methyl-2-oxobutanoic acid + H2O (R04441, EC 4.2.1.9). Catalysed by dihydroxy-acid dehydratase: Fbal_3647.
(5) 3-Methyl-2-oxobutanoic acid => L-Valine. L-Valine + 2-Oxoglutarate <=> 3-Methyl-2-oxobutanoic acid + L-Glutamate (R01214, EC 2.6.1.42). Catalysed by branched-chain amino acid aminotransferase: Fbal_3648.
(6) New starting compound: 2-Oxobutanoate => (S)-2-Aceto-2-hydroxybutanoate. Pyruvate + 2-Oxobutanoate <=> (S)-2-Aceto-2-hydroxybutanoate + CO2 (R08648, EC 2.2.1.6). Catalysed by acetolactate synthase I/II/III large subunit: Fbal_3650; acetolactate synthase II small subunit: Fbal_3649.
(7) (S)-2-Aceto-2-hydroxybutanoate <=> (R)-3-Hydroxy-3-methyl-2-oxopentanoate (R05069, EC 1.1.1.86). Catalysed by ketol-acid reductoisomerase: Fbal_3651.
(8) (R)-3-Hydroxy-3-methyl-2-oxopentanoate <=> (R)-2,3-Dihydroxy-3-methylpentanoate. (R)-2,3-Dihydroxy-3-methylpentanoate + NADP+ <=> (R)-3-Hydroxy-3-methyl-2-oxopentanoate + NADPH + H+ (R05068, EC 1.1.1.86). Catalysed by ketol-acid reductoisomerase: Fbal_3651.
(9) (R)-2,3-Dihydroxy-3-methylpentanoate => (S)-3-Methyl-2-oxopentanoic acid. (R)-2,3-Dihydroxy-3-methylpentanoate <=> (S)-3-Methyl-2-oxopentanoic acid + H2O (R05070, EC 4.2.1.9). Catalysed by dihydroxy-acid dehydratase: Fbal_3647.
(10) (S)-3-Methyl-2-oxopentanoic acid => L-Isoleucine. L-Isoleucine + 2-Oxoglutarate <=> (S)-3-Methyl-2-oxopentanoic acid + L-Glutamate (R02199, EC 2.6.1.42). Catalysed by branched-chain amino acid aminotransferase: Fbal_3648.

[Leucine biosynthesis, 2-oxoisovalerate => 2-oxoisocaproate (module M00432, complete in this genome)]
(1) 3-Methyl-2-oxobutanoic acid + Acetyl-CoA => alpha-Isopropylmalate. alpha-Isopropylmalate + CoA <=> Acetyl-CoA + 3-Methyl-2-oxobutanoic acid + H2O (R01213, EC 2.3.3.13). Catalysed by 2-isopropylmalate synthase: Fbal_3683.
(2) alpha-Isopropylmalate <=> (2R,3S)-3-Isopropylmalate. alpha-Isopropylmalate <=> 2-Isopropylmaleate + H2O (R03968, EC 4.2.1.33). Catalysed by 3-isopropylmalate/(R)-2-methylmalate dehydratase large subunit: Fbal_3681; 3-isopropylmalate/(R)-2-methylmalate dehydratase small subunit: Fbal_3680. Then: (2R,3S)-3-Isopropylmalate <=> 2-Isopropylmaleate + H2O (R04001, EC 4.2.1.33). Catalysed by 3-isopropylmalate/(R)-2-methylmalate dehydratase large subunit: Fbal_3681; 3-isopropylmalate/(R)-2-methylmalate dehydratase small subunit: Fbal_3680.
(3) (2R,3S)-3-Isopropylmalate => 4-Methyl-2-oxopentanoate. (2R,3S)-3-Isopropylmalate + NAD+ <=> (2S)-2-Isopropyl-3-oxosuccinate + NADH + H+ (R04426, EC 1.1.1.85). Catalysed by 3-isopropylmalate dehydrogenase: Fbal_3682. Then: 4-Methyl-2-oxopentanoate + CO2 <=> (2S)-2-Isopropyl-3-oxosuccinate (R01652). Non-enzymatic.

[Isoleucine biosynthesis, pyruvate => 2-oxobutanoate (module M00535, partly present)]
(1) Pyruvate => (R)-2-Methylmalate. Reaction R07399. No gene is listed for this step.
(2) (R)-2-Methylmalate => 2-Methylmaleate. (R)-2-Methylmalate <=> 2-Methylmaleate + H2O (R03896, EC 4.2.1.35). Catalysed by 3-isopropylmalate/(R)-2-methylmalate dehydratase large subunit: Fbal_3681; 3-isopropylmalate/(R)-2-methylmalate dehydratase small subunit: Fbal_3680.
(3) 2-Methylmaleate => D-erythro-3-Methylmalate. 2-Methylmaleate + H2O <=> D-erythro-3-Methylmalate (R03898, EC 4.2.1.35). Catalysed by 3-isopropylmalate/(R)-2-methylmalate dehydratase large subunit: Fbal_3681; 3-isopropylmalate/(R)-2-methylmalate dehydratase small subunit: Fbal_3680.
(4) D-erythro-3-Methylmalate => 2-Oxobutanoate. 2-Oxobutanoate + CO2 + NADH + H+ <=> D-erythro-3-Methylmalate + NAD+ (R00994, EC 1.1.1.85). Catalysed by 3-isopropylmalate dehydrogenase: Fbal_3682.

[Further reactions]
  L-Threonine => 2-Oxobutanoate. L-Threonine <=> 2-Oxobutanoate + Ammonia (R00996, EC 4.3.1.19). Catalysed by threonine dehydratase: Fbal_3646.
  3-Methyl-2-oxobutanoic acid <=> L-Valine. L-Valine + Pyruvate <=> 3-Methyl-2-oxobutanoic acid + L-Alanine (R01215, EC 2.6.1.66). Catalysed by alanine-synthesizing transaminase: Fbal_2373.
  3-Methyl-2-oxobutanoic acid => L-Valine. L-Valine + H2O + NAD+ <=> 3-Methyl-2-oxobutanoic acid + Ammonia + NADH + H+ (R01434, EC 1.4.1.9). Catalysed by leucine dehydrogenase: Fbal_2000.
  (S)-3-Methyl-2-oxopentanoic acid => L-Isoleucine. L-Isoleucine + NAD+ + H2O <=> (S)-3-Methyl-2-oxopentanoic acid + Ammonia + NADH + H+ (R02196, EC 1.4.1.9). Catalysed by leucine dehydrogenase: Fbal_2000.
  L-Leucine <=> 4-Methyl-2-oxopentanoate. L-Leucine + H2O + NAD+ <=> 4-Methyl-2-oxopentanoate + Ammonia + NADH + H+ (R01088, EC 1.4.1.9). Catalysed by leucine dehydrogenase: Fbal_2000.
  L-Leucine <=> 4-Methyl-2-oxopentanoate. L-Leucine + 2-Oxoglutarate <=> 4-Methyl-2-oxopentanoate + L-Glutamate (R01090, EC 2.6.1.42). Catalysed by branched-chain amino acid aminotransferase: Fbal_3648.

[Modules complete in this genome]
  Valine/isoleucine biosynthesis, pyruvate => valine / 2-oxobutanoate => isoleucine (M00019)
  Isoleucine biosynthesis, threonine => 2-oxobutanoate => isoleucine (M00570)
  Leucine biosynthesis, 2-oxoisovalerate => 2-oxoisocaproate (M00432)
